Phosphatidylglycerol biosynthesis in Enterovibrio norvegicus FF-454

Class: Phospholipid metabolism. Proteins placed by automatic annotation (unreviewed entries).

Sub-pathway: phosphatidylglycerol from CDP-diacylglycerol
Step 2 of 2: phosphatidylglycerophosphatase (EC 3.1.3.27). Genes: A1OK_10410 (A0A1E5C5H9)
  a 1,2-diacyl-sn-glycero-3-phospho-(1'-sn-glycero-3'-phosphate) + H2O = a 1,2-diacyl-sn-glycero-3-phospho-(1'-sn-glycerol) + phosphate [RHEA:33751]
